# Protein homeostasis > ubiquitin-proteasome system > ubiquitin-fold protein conjugation > MUB conjugation > conjugation E2 protein

Organism: Triticum aestivum
Source: MapMan bin assignment (PLAZA 5.0)

Genes assigned to this bin (28):
LOC123135884, LOC123180344, LOC123137059, LOC123071214, LOC123103437, LOC123163058, LOC123086909, LOC123083912, LOC123070256, LOC123079569, LOC123116053, LOC123078708, LOC123143404, TraesCS3A03G1143100, LOC123147877, LOC123190930, LOC123061638, TraesCS5D03G0434500, LOC780682, LOC123062430, TraesCS1D03G0248100, LOC123130205, LOC123169481, LOC123182373, LOC123096051,
TraesCS3D03G1066300, LOC543171, LOC123055074

Identifier: 19.2.2.5.2
Parent bin: Protein homeostasis > ubiquitin-proteasome system > ubiquitin-fold protein conjugation > MUB conjugation
